ARL11: predicted functional interactions
Reactome functional interaction network. Organism: Homo sapiens.

- ARL11 has a predicted functional interaction (classifier score) with ARL4A (0.92), COPE (0.89), GBF1 (0.89), SEC22B (0.89).